Carbohydrate-active enzymes of one genome, by CAZy family (locus or protein name [GenBank protein]).
Glycoside Hydrolases (GH) in 126 proteins; GlycosylTransferases (GT) in 48 proteins; Polysaccharide Lyases (PL) in 6 proteins; Carbohydrate Esterases (CE) in 14 proteins; Auxiliary Activitys (AA) in 2 proteins; Carbohydrate-Binding Modules (CBM) in 73 proteins

GH1
  GXP71_01965 [QHT54976.1]
  GXP71_00925 [QHT54800.1]
GH2
  GXP71_08980 (UidA) [QHT56200.1]
  GXP71_02045 [QHT54986.1]
GH3
  GXP71_18760 [QHT57924.1]
  GXP71_14635 (BglX) [QHT57191.1]
  GXP71_17125 [QHT57623.1]
  GXP71_14125 [QHT57105.1]
  GXP71_01925 [QHT54968.1]
  GXP71_13610 [QHT57011.1]
  GXP71_02275 (fragment) [QHT58184.1]
  GXP71_16860 [QHT57579.1]
GH5+CBM2
  GXP71_12270 [QHT56776.1]
  GXP71_06520 [QHT58264.1]
GH6
  GXP71_12685 [QHT56848.1]
  GXP71_10200 [QHT56409.1]
GH6+CBM2
  GXP71_16750 [QHT57558.1]
  GXP71_06525 [QHT55769.1]
GH9
  GXP71_04190 [QHT58219.1]
GH9+CBM2
  GXP71_16285 [QHT57475.1]
GH9+CBM3+CBM2
  GXP71_16410 [QHT57495.1]
GH10
  GXP71_05450 [QHT58236.1]
GH10+CBM13
  GXP71_00005 [QHT54640.1]
GH10+CBM2
  GXP71_10440 [QHT56449.1]
  GXP71_16875 [QHT57581.1]
GH10+CBM2+GH62
  GXP71_16735 [QHT57555.1]
GH10+GH10+CBM2
  GXP71_09970 [QHT56371.1]
GH11+CBM2+CE4+CBM2
  GXP71_18250 [QHT57826.1]
GH13
  GXP71_16220 [QHT57462.1]
  GXP71_02090 [QHT58179.1]
  GXP71_07370 (TreY) [QHT58284.1]
  GXP71_09010 [QHT56204.1]
  GXP71_09945 [QHT56366.1]
  GXP71_05975 [QHT58253.1]
  GXP71_08460 [QHT56105.1]
  GXP71_08435 [QHT56100.1]
  GXP71_02350 [QHT55040.1]
  GXP71_02085 (TreS) [QHT54994.1]
  GXP71_08040 [QHT56032.1]
GH13+CBM25+CBM20
  GXP71_04055 [QHT58217.1]
GH13+CBM48+GH13
  GXP71_10715 (PulA) [QHT56497.1]
GH15
  GXP71_17850 [QHT57754.1]
  GXP71_05575 [QHT55608.1]
GH16
  GXP71_02835 [QHT55131.1]
  GXP71_16885 [QHT57583.1]
  GXP71_16740 [QHT57556.1]
GH16+CBM13
  GXP71_00260 [QHT54687.1]
GH20
  GXP71_00585 [QHT54742.1]
GH26
  GXP71_15385 [QHT57318.1]
  GXP71_15395 [QHT57320.1]
  GXP71_15330 [QHT57309.1]
GH26+CBM23
  GXP71_12080 [QHT56745.1]
GH27
  GXP71_10255 (fragment) [QHT58337.1]
GH27+CBM13
  GXP71_18655 [QHT57904.1]
GH31
  GXP71_01960 (YicI) [QHT54975.1]
GH32+CBM38+CBM38
  GXP71_08930 [QHT56190.1]
GH35
  GXP71_15040 [QHT57261.1]
GH36
  GXP71_02050 [QHT54987.1]
  GXP71_02330 [QHT55036.1]
GH39
  GXP71_05510 [QHT55598.1]
  GXP71_13585 [QHT57006.1]
GH42
  GXP71_11940 [QHT56719.1]
  GXP71_01955 [QHT54974.1]
  GXP71_19055 [QHT57972.1]
  GXP71_13765 [QHT57040.1]
  GXP71_11945 [QHT56720.1]
  GXP71_13590 [QHT57007.1]
GH43
  GXP71_11850 [QHT56702.1]
  GXP71_03935 [QHT55318.1]
  GXP71_11825 [QHT58356.1]
  GXP71_12545 [QHT56822.1]
  GXP71_04195 [QHT55362.1]
GH43+CBM6+CBM13
  GXP71_08010 [QHT56026.1]
GH43+CBM91
  GXP71_05520 [QHT55600.1]
GH48+CBM2
  GXP71_14275 [QHT57131.1]
GH51
  GXP71_13480 [QHT56988.1]
  GXP71_11830 [QHT56700.1]
  GXP71_13845 [QHT57056.1]
  GXP71_05525 [QHT55601.1]
GH53+CBM61
  GXP71_14425 [QHT57156.1]
GH55
  GXP71_15450 [QHT58439.1]
GH59+CBM13
  GXP71_16725 [QHT57553.1]
GH64+CBM13
  GXP71_13930 [QHT57069.1]
GH65
  GXP71_06320 [QHT55733.1]
GH67
  GXP71_13565 [QHT58398.1]
GH68
  GXP71_08935 [QHT56191.1]
GH74+CBM2
  GXP71_06460 [QHT55758.1]
GH77
  GXP71_03830 (MalQ) [QHT55298.1]
GH81
  GXP71_03630 [QHT55266.1]
  GXP71_14535 [QHT57173.1]
GH81+CBM6
  GXP71_16215 [QHT57461.1]
GH87
  GXP71_11935 [QHT56718.1]
GH94
  GXP71_17900 [QHT57762.1]
GH95
  GXP71_01945 [QHT54972.1]
GH113
  GXP71_15690 [QHT58446.1]
GH114
  GXP71_03160 [QHT58201.1]
GH120
  GXP71_05555 [QHT55605.1]
GH121
  GXP71_12550 [QHT56823.1]
GH127
  GXP71_12495 [QHT56814.1]
GH146
  GXP71_10250 [QHT56418.1]
GH146+CBMnc+CBM13
  GXP71_16720 [QHT57552.1]
GH149
  GXP71_13020 [QHT56908.1]
GH184
  GXP71_01380 [QHT54881.1]
  GXP71_00450 [QHT54720.1]
GHnc
  GXP71_16820 [QHT58462.1]
GT1
  GXP71_03965 [QHT55322.1]
  GXP71_13300 [QHT56957.1]
GT2
  GXP71_03780 [QHT55290.1]
  GXP71_09675 [QHT56319.1]
  GXP71_14395 [QHT57152.1]
  GXP71_12880 [QHT56880.1]
  GXP71_09625 [QHT56310.1]
  GXP71_09695 [QHT56323.1]
  GXP71_15390 [QHT57319.1]
  GXP71_02560 [QHT55080.1]
  GXP71_15335 [QHT57310.1]
  GXP71_03725 [QHT55281.1]
  GXP71_09710 [QHT56326.1]
  GXP71_00780 [QHT54775.1]
  GXP71_12870 [QHT56878.1]
  GXP71_06630 [QHT55786.1]
  GXP71_00820 [QHT58153.1]
  GXP71_13290 [QHT56955.1]
  GXP71_15295 [QHT58433.1]
  GXP71_14545 [QHT57175.1]
  GXP71_09685 [QHT56321.1]
GT2+GT2
  GXP71_09725 [QHT56329.1]
GT4
  GXP71_00795 [QHT54777.1]
  GXP71_00785 (fragment) [QHT58152.1]
  GXP71_12875 [QHT56879.1]
  GXP71_09770 [QHT56337.1]
  GXP71_07115 [QHT55874.1]
  GXP71_00775 [QHT54774.1]
  GXP71_12895 [QHT56883.1]
  GXP71_00830 [QHT54783.1]
  GXP71_19330 [QHT58021.1]
  GXP71_12905 [QHT56885.1]
  GXP71_05390 (GlgA) [QHT55580.1]
  GXP71_10865 [QHT56526.1]
GT4+GT4
  GXP71_09715 [QHT56327.1]
GT20
  GXP71_19490 [QHT58050.1]
GT28
  GXP71_04870 [QHT55491.1]
GT35
  GXP71_14990 [QHT57252.1]
GT39
  GXP71_00590 [QHT58147.1]
GT51
  GXP71_16640 [QHT57536.1]
  GXP71_14235 [QHT57124.1]
GT94
  GXP71_00835 [QHT54784.1]
GT119
  GXP71_04865 (FtsW) [QHT55490.1]
GTnc
  GXP71_03025 [QHT58197.1]
  GXP71_09635 [QHT56312.1]
  GXP71_15160 [QHT57280.1]
  GXP71_12900 [QHT56884.1]
  GXP71_09735 [QHT58323.1]
PL1
  GXP71_16230 [QHT57464.1]
PL11
  GXP71_14470 [QHT57163.1]
CE1+CBM2
  GXP71_10700 [QHT56494.1]
CE2+CBM2
  GXP71_05615 [QHT55616.1]
CE3+CBM13
  GXP71_18680 [QHT57909.1]
CE3+CBM2
  GXP71_03450 [QHT55233.1]
CE7
  GXP71_01015 [QHT54816.1]
  GXP71_13620 [QHT57013.1]
CE9
  GXP71_01915 [QHT58177.1]
CE12+PL11
  GXP71_13925 [QHT58404.1]
CE14
  GXP71_01090 (McA) [QHT54829.1]
  GXP71_01340 [QHT54873.1]
CEnc+CBM2
  GXP71_18455 [QHT57865.1]
AA10+CBM2
  GXP71_17785 [QHT57743.1]
  GXP71_17765 [QHT57739.1]
CBM2
  GXP71_01555 [QHT54911.1]
  GXP71_18380 [QHT57850.1]
  GXP71_14330 [QHT57142.1]
CBM2+GH18
  GXP71_20005 [QHT58134.1]
CBM2+GH30
  GXP71_18685 [QHT57910.1]
CBM2+GH5
  GXP71_18315 [QHT57839.1]
  GXP71_18580 [QHT57890.1]
CBM2+GH6
  GXP71_19875 [QHT58114.1]
CBM2+PL11
  GXP71_18050 [QHT57789.1]
CBM4+CBM4+GH9
  GXP71_04465 [QHT55414.1]
  GXP71_05315 [QHT55567.1]
CBM13+GH43
  GXP71_15950 [QHT57414.1]
CBM13+GH43+CBM91
  GXP71_20025 [QHT58138.1]
CBM13+GH62
  GXP71_00010 [QHT54641.1]
CBM13+PL3
  GXP71_01705 [QHT58168.1]
  GXP71_03505 [QHT55242.1]
CBM22+CBM22+CEnc+CBM22+GH10+CBMnc+CBM9
  GXP71_19300 [QHT58015.1]
CBM22+CE4+CBM22+GH10+CBMnc+CBM9
  GXP71_19275 [QHT58010.1]
CBM22+GH10+CBM2
  GXP71_00890 [QHT54794.1]
CBM32+CBM11+CBM11+GH3
  GXP71_19325 [QHT58020.1]
CBM32+CBM32+GH87
  GXP71_18305 [QHT57837.1]
CBM48+GH13
  GXP71_07365 (GlgX) [QHT55909.1]
  GXP71_02035 (GlgB) [QHT54984.1]
  GXP71_07375 (TreZ) [QHT55910.1]
  GXP71_02100 (GlgX) [QHT54996.1]
CBM50
  GXP71_09505 [QHT56289.1]
CBM50+CBM50+CBM50+GH23
  GXP71_07700 [QHT55970.1]
CBMnc
  GXP71_16945 [QHT57594.1]

Together, these records describe Cellulomonas sp. H30R-01.